Organism: Solanum melongena
Source: EggplantCyc enzyme list, placed on PMN pathways by enzyme name (computationally predicted pathway/genome database)

Reaction steps:
1. H+ + H2O + 2'-deoxycytidine => 2'-deoxyuridine + ammonium (EC 3.5.4.5)
   enzyme: deoxycytidine deaminase, encoded by SME2.5_00004.1_G00026.1
2. 2'-deoxyuridine + ATP => H+ + dUMP + ADP (EC 2.7.1.145, 2.7.1.21)
   no enzyme is linked to this step in the database
3. a 5,10-methylenetetrahydrofolate + dUMP => dTMP + a 7,8-dihydrofolate (EC 2.1.1.45)
   enzyme: thymidylate synthase, encoded by SME2.5_00925.1_G00002.1
4. thymidine + ATP => H+ + dTMP + ADP (EC 2.7.1.145, 2.7.1.21)
   enzyme: thymidine kinase, encoded by SME2.5_26801.1_G00001.1, SME2.5_32282.1_G00001.1, SME2.5_00196.1_G00004.1, SME2.5_01424.1_G00010.1, SME2.5_10702.1_G00002.1
5. 2'-deoxycytidine + a nucleoside triphosphate => dCMP + a nucleoside diphosphate + H+ (EC 2.7.1.74)
   enzyme: 2'-deoxycytidine kinase, encoded by SME2.5_12061.1_G00001.1
   follows step 1

Genes (8): SME2.5_00004.1_G00026.1, SME2.5_00925.1_G00002.1, SME2.5_26801.1_G00001.1, SME2.5_32282.1_G00001.1, SME2.5_00196.1_G00004.1, SME2.5_01424.1_G00010.1, SME2.5_10702.1_G00002.1, SME2.5_12061.1_G00001.1

Pathway name: pyrimidine deoxyribonucleosides salvage

Identifier: PWY-7199
Pathway class: Pyrimidine Nucleotide Salvage
Part of: superpathway of pyrimidine deoxyribonucleoside salvage
Linked pathways: dTMP -> pyrimidine deoxyribonucleotide phosphorylation; dCMP -> pyrimidine deoxyribonucleotide phosphorylation
Evidence in the reference record: computational

Summary (from the reference record of this pathway):
General Background Deoxyribonucleotides are synthesised de novo at the diphosphate level through reduction of the 2’-hydroxyl group of the corresponding ribonucleotides (see pyrimidine deoxyribonucleotides de novo biosynthesis I). This reduction is mediated by the key enzyme ribonucleoside-diphosphate reductase. The de novo synthesis of ribonucleotides is very expensive, and organisms have adapted to salvage potential precursors from their environment. Since nucleotides can not be imported into the cell due to the negative charge of the phosphate groups, salvage is limited to free bases and nucleosides. Salvage is very important for many types of organisms and cells. It has been shown that in quiescent or terminally differentiated mammalian cells, resting in the G0 phase, ribonucleotide reductase is not produced due to a block during transcription and the cells rely on salvage for deoxyribonucleotides for DNA repair [PMID 3044582, 1696835]. Similarly, the salvage pathway is the sole provider of deoxyribonucleotides to be used in DNA repair or mitochondrial DNA replication in G1 cells. Studies with the plant Arabidopsis thaliana showed that uracil salvage is necessary for early development [PMID 19563437] and that uridine salvage plays a crucial role in photoassimilate allocation and partioning [PMID 21828290]. The deoxyribonucleosides enter through the cell membrane by facilitated diffusion via a low affinity, high capacity, non-concentrative nucleoside carrier protein with a wide specificity, possessed by almost all animal cells [PMID 3048401]. The next step in the salvage pathway is the phosphorylation of the nucleosides to monophosphates. Once phosphorylation occurs, the nucleotides are trapped intracellularly due to their negative charge. About This Pathway Deoxyribonucleoside kinases salvage deoxyribonucleosides by phosphorylating them at the 5' position. The key enzymes in the salvage of pyrimidine deoxyribonucleosides are thymidine kinase (EC 2.7.1.21) (which also phosphorylates deoxyuridine) and deoxycytidine kinase (EC 2.7.1.74). This salvage pathway is well characterized in bacteria [PMID 402352], mammals [PMID 7494863], and plants [PMID 22897443]. Mammalian cells contain both of these kinases. In humans deoxycytidine kinase is encoded by the DCK gene, while two isozymes, encoded by TK1 and TK2, catalyze thymidine kinase activity [PMID 6281270, 8380161]. Arabidopsis thaliana posseses two thymidine kinase genes (TK1a and TK1b), and a broad substrate range deoxynucleoside kinase encoded by a single DNK gene that can phosphorylate both 2'-deoxyuridine and 2'-deoxycytidine [PMID 22897443]. Most eubacteria also employ this salvage pathway. However, some organisms, including Escherichia coli and Salmonella enterica enterica serovar Typhi, lack the enzyme that phosphorylates deoxycytidine. The yeast Saccharomyces cerevisiae does not have any deoxyribonucleoside kinases, and thus does not possess this pathway. In addition to these two kinases, the pathway also shows how 2'-deoxycytidine can be salvaged for the synthesis of deoxythymidine nucleotides. This is enabled by deamination to 2'-deoxyuridine, followed by phosphorylation by thymidine kinase to form dUMP. The latter can be converted directly to dTMP by the action of thymidylate synthase (EC 2.1.1.45).
